# DNA damage response > DNA repair polymerase activities > DNA polymerase kappa (POLK)

Organism: Phyllostachys edulis
Source: MapMan bin assignment (PLAZA 5.0)

Genes assigned to this bin (1):
- PH02Gene33074

Identifier: 14.2.3
Parent bin: DNA damage response > DNA repair polymerase activities
